# Glutathione metabolism - Neisseria weixii
KEGG pathway nwx00480
Organism: Neisseria weixii (Prokaryotes > Bacteria > Betaproteobacteria > Neisseria)
Derived from the reference map by orthology, which does not show that the pathway is active here.
Class: Metabolism > Metabolism of other amino acids

Glutathione biosynthesis, glutamate => glutathione (module M00118, complete in this genome):
(1) L-Glutamate => gamma-L-Glutamyl-L-cysteine. ATP + L-Glutamate + L-Cysteine <=> ADP + Orthophosphate + gamma-L-Glutamyl-L-cysteine (R00894, EC 6.3.2.2). Catalysed by glutamate---cysteine ligase: gshA (CGZ65_10420).
(2) gamma-L-Glutamyl-L-cysteine => Glutathione. ATP + gamma-L-Glutamyl-L-cysteine + Glycine <=> ADP + Orthophosphate + Glutathione (R00497, EC 6.3.2.3). Catalysed by glutathione synthase: gshB (CGZ65_07465).

Further reactions:
5-Oxoproline => L-Glutamate. ATP + 5-Oxoproline + 2 H2O <=> ADP + Orthophosphate + L-Glutamate (R00251, EC 3.5.2.9). Catalysed by 5-oxoprolinase (ATP-hydrolysing) subunit A: CGZ65_12250; 5-oxoprolinase (ATP-hydrolysing) subunit B: CGZ65_12260; 5-oxoprolinase (ATP-hydrolysing) subunit C: CGZ65_12255.
Glutathione => Glutathione disulfide. Hydrogen peroxide + 2 Glutathione <=> Glutathione disulfide + 2 H2O (R00274, EC 1.11.1.9). Catalysed by glutathione peroxidase: CGZ65_09670.
Cys-Gly => Glycine + L-Cysteine. Cys-Gly + H2O <=> L-Cysteine + Glycine (R00899, EC 3.4.11.1, 3.4.11.2). Catalysed by leucyl aminopeptidase: CGZ65_02835; aminopeptidase N: pepN (CGZ65_11135).
RX + Glutathione => R-S-Glutathione. RX + Glutathione <=> Halide + R-S-Glutathione (R03522, EC 2.5.1.18). Catalysed by glutathione S-transferase: CGZ65_00430, CGZ65_04070, CGZ65_06360.
R-S-Cysteinylglycine => S-Substituted L-cysteine + Glycine. R-S-Cysteinylglycine + H2O <=> S-Substituted L-cysteine + Glycine (R04951, EC 3.4.11.1, 3.4.11.2). Catalysed by leucyl aminopeptidase: CGZ65_02835; aminopeptidase N: pepN.
Glutathione => Glutathione disulfide. 2 Glutathione + ROOH <=> Glutathione disulfide + H2O + ROH (R12578, EC 1.11.1.27). Catalysed by glutathione-dependent peroxiredoxin: CGZ65_06410.
NADP+ => NADPH. Isocitrate + NADP+ <=> 2-Oxoglutarate + CO2 + NADPH + H+ (R00267, EC 1.1.1.42). Catalysed by isocitrate dehydrogenase: CGZ65_07380.
Putrescine => Spermidine. S-Adenosylmethioninamine + Putrescine <=> 5'-Methylthioadenosine + Spermidine (R01920, EC 2.5.1.16). Catalysed by spermidine synthase: CGZ65_07780, CGZ65_07845.
Cadaverine => Aminopropylcadaverine. S-Adenosylmethioninamine + Cadaverine <=> 5'-Methylthioadenosine + Aminopropylcadaverine (R08359, EC 2.5.1.16). Catalysed by spermidine synthase: CGZ65_07780, CGZ65_07845.

Modules complete in this genome:
Glutathione biosynthesis, glutamate => glutathione (M00118)
